Pyrimidine metabolism - Caldicellulosiruptor hydrothermalis
KEGG pathway chd00240
Organism: Caldicellulosiruptor hydrothermalis (Prokaryotes > Bacteria > other Bacillota > Caldicellulosiruptor)
Derived from the reference map by orthology, which does not show that the pathway is active here.
Class: Metabolism > Nucleotide metabolism

De novo pyrimidine biosynthesis, glutamine (+ PRPP) => UMP (module M00051, partly present)
Step 1: L-Glutamine => Carbamoyl phosphate. 2 ATP + L-Glutamine + HCO3- + H2O <=> 2 ADP + Orthophosphate + L-Glutamate + Carbamoyl phosphate (R00575, EC 6.3.5.5). Catalysed by carbamoyl-phosphate synthase large subunit: Calhy_1196, Calhy_1351; carbamoyl-phosphate synthase small subunit: Calhy_1197.
Step 2: Carbamoyl phosphate => N-Carbamoyl-L-aspartate. Carbamoyl phosphate + L-Aspartate <=> Orthophosphate + N-Carbamoyl-L-aspartate (R01397, EC 2.1.3.2). Catalysed by aspartate carbamoyltransferase catalytic subunit: Calhy_1354.
Step 3: N-Carbamoyl-L-aspartate <=> (S)-Dihydroorotate. (S)-Dihydroorotate + H2O <=> N-Carbamoyl-L-aspartate (R01993, EC 3.5.2.3). Catalysed by dihydroorotase: Calhy_1353.
Step 4: (S)-Dihydroorotate <=> Orotate. (S)-Dihydroorotate + NAD+ <=> Orotate + H+ + NADH (R01869, EC 1.3.1.14). Catalysed by dihydroorotate dehydrogenase electron transfer subunit: Calhy_1350; dihydroorotate dehydrogenase (NAD+) catalytic subunit: Calhy_1349.
Step 5: Orotate + 5-Phospho-alpha-D-ribose 1-diphosphate <=> Orotidine 5'-phosphate. Orotidine 5'-phosphate + Diphosphate <=> Orotate + 5-Phospho-alpha-D-ribose 1-diphosphate (R01870, EC 2.4.2.10). Catalysed by orotate phosphoribosyltransferase: Calhy_1347.
Step 6: Orotidine 5'-phosphate => UMP. Orotidine 5'-phosphate <=> UMP + CO2 (R00965, EC 4.1.1.23). Catalysed by orotidine-5'-phosphate decarboxylase: Calhy_1352.

Pyrimidine ribonucleotide biosynthesis, UMP => UDP/UTP,CDP/CTP (module M00052, partly present)
Step 1: UMP <=> UDP. ATP + UMP <=> ADP + UDP (R00158, EC 2.7.4.22). Catalysed by uridylate kinase: Calhy_0932.
Step 2: UDP <=> UTP. Reaction R00156. No gene is listed for this step.
Step 3: UTP => CTP. ATP + UTP + Ammonia <=> ADP + Orthophosphate + CTP (R00571, EC 6.3.4.2). Catalysed by CTP synthase: Calhy_0048. Alternatively: ATP + UTP + L-Glutamine + H2O <=> ADP + Orthophosphate + CTP + L-Glutamate (R00573, EC 6.3.4.2). Catalysed by CTP synthase: Calhy_0048.
Step 4: CTP <=> CDP. Reaction R00570. No gene is listed for this step.

Pyrimidine deoxyribonucleotide biosynthesis, UDP => dTTP (module M00938, partly present)
Step 1: UDP => dUDP. Reaction R02018. No gene is listed for this step.
Step 2: dUDP <=> dUTP. Reaction R02331. No gene is listed for this step.
Step 3: dUTP => dUMP. dUTP + H2O <=> dUMP + Diphosphate (R02100, EC 3.6.1.23). Catalysed by dUTP diphosphatase: Calhy_1318.
Step 4: dUMP => dTMP. 5,10-Methylenetetrahydrofolate + dUMP + NADPH + H+ <=> Tetrahydrofolate + dTMP + NADP+ (R06613, EC 2.1.1.148). Catalysed by thymidylate synthase (FAD): Calhy_0712.
Step 5: dTMP => dTDP. ATP + dTMP <=> ADP + dTDP (R02094, EC 2.7.4.9). Catalysed by dTMP kinase: Calhy_2157, Calhy_2414, Calhy_2415.
Step 6: dTDP <=> dTTP. Reaction R02093. No gene is listed for this step.

Further reactions
- Uracil => UMP. UMP + Diphosphate <=> Uracil + 5-Phospho-alpha-D-ribose 1-diphosphate (R00966, EC 2.4.2.9). Catalysed by uracil phosphoribosyltransferase: Calhy_2023; pyrimidine operon attenuation protein / uracil phosphoribosyltransferase: Calhy_1356.
- Uridine => UMP. ATP + Uridine <=> ADP + UMP (R00964, EC 2.7.1.48). Catalysed by uridine kinase: Calhy_2123.
- Uridine => UMP. UTP + Uridine <=> UDP + UMP (R00967). Catalysed by uridine kinase: Calhy_2123.
- Uridine => UMP. GTP + Uridine <=> GDP + UMP (R00968, EC 2.7.1.48). Catalysed by uridine kinase: Calhy_2123.
- Uridine => UMP. ITP + Uridine <=> IDP + UMP (R00970). Catalysed by uridine kinase: Calhy_2123.
- Uridine <=> Uracil. Uridine + Orthophosphate <=> Uracil + alpha-D-Ribose 1-phosphate (R01876, EC 2.4.2.2). Catalysed by pyrimidine-nucleoside phosphorylase: Calhy_0971.
- Uridine => UMP. dGTP + Uridine <=> dGDP + UMP (R01880). Catalysed by uridine kinase: Calhy_2123.
- Uridine => UMP. dTTP + Uridine <=> dTDP + UMP (R02097). Catalysed by uridine kinase: Calhy_2123.
- Uridine => UMP. dCTP + Uridine <=> dCDP + UMP (R02327). Catalysed by uridine kinase: Calhy_2123.
- Uridine => UMP. dUTP + Uridine <=> dUDP + UMP (R02332). Catalysed by uridine kinase: Calhy_2123.
- dUMP => dUDP. ATP + dUMP <=> ADP + dUDP (R02098, EC 2.7.4.9). Catalysed by dTMP kinase: Calhy_2157, Calhy_2414, Calhy_2415.
- Deoxyuridine <=> Uracil. Deoxyuridine + Orthophosphate <=> Uracil + 2-Deoxy-D-ribose 1-phosphate (R02484, EC 2.4.2.2). Catalysed by pyrimidine-nucleoside phosphorylase: Calhy_0971.
- Thymidine <=> Thymine + 2-Deoxy-D-ribose 1-phosphate. Thymidine + Orthophosphate <=> Thymine + 2-Deoxy-D-ribose 1-phosphate (R01570, EC 2.4.2.2). Catalysed by pyrimidine-nucleoside phosphorylase: Calhy_0971.
- dTTP => dTMP. dTTP + H2O <=> dTMP + Diphosphate (R11323, EC 3.6.1.9, 3.6.1.-). Catalysed by nucleoside triphosphate diphosphatase: Calhy_2009; nucleoside triphosphate pyrophosphatase: Calhy_1426.
- UTP => UMP. UTP + H2O <=> UMP + Diphosphate (R00662, EC 3.6.1.9, 3.6.1.-). Catalysed by nucleoside triphosphate diphosphatase: Calhy_2009; nucleoside triphosphate pyrophosphatase: Calhy_1426.
- UTP => dUTP. UTP + Formate <=> dUTP + CO2 + H2O (R11635, EC 1.1.98.6). Catalysed by ribonucleoside-triphosphate reductase (formate): Calhy_2106.
- CTP => CMP. CTP + H2O <=> CMP + Diphosphate (R00515, EC 3.6.1.9, 3.6.1.-). Catalysed by nucleoside triphosphate diphosphatase: Calhy_2009; nucleoside triphosphate pyrophosphatase: Calhy_1426.
- Cytosine <=> Cytidine. Cytidine + Orthophosphate <=> Cytosine + alpha-D-Ribose 1-phosphate (R02296, EC 2.4.2.2). Catalysed by pyrimidine-nucleoside phosphorylase: Calhy_0971.
- Cytidine => CMP. ATP + Cytidine <=> ADP + CMP (R00513, EC 2.7.1.48). Catalysed by uridine kinase: Calhy_2123.
- Cytidine => CMP. UTP + Cytidine <=> UDP + CMP (R00516). Catalysed by uridine kinase: Calhy_2123.
- CMP <=> CDP. ATP + CMP <=> ADP + CDP (R00512, EC 2.7.4.25). Catalysed by CMP/dCMP kinase: Calhy_1401.
- dCMP => dUMP. dCMP + H2O <=> dUMP + Ammonia (R01663, EC 3.5.4.12). Catalysed by dCMP deaminase: Calhy_2022.
- dCMP <=> dCDP. ATP + dCMP <=> ADP + dCDP (R01665, EC 2.7.4.25). Catalysed by CMP/dCMP kinase: Calhy_1401.
- Deoxycytidine => Deoxyuridine. Deoxycytidine + H2O <=> Deoxyuridine + Ammonia (R02485, EC 3.5.4.5). Catalysed by cytidine deaminase: Calhy_0969.
- Cytidine => CMP. GTP + Cytidine <=> GDP + CMP (R00517, EC 2.7.1.48). Catalysed by uridine kinase: Calhy_2123.
- Cytidine => CMP. dATP + Cytidine <=> dADP + CMP (R01548). Catalysed by uridine kinase: Calhy_2123.
- Cytidine => Uridine. Cytidine + H2O <=> Uridine + Ammonia (R01878, EC 3.5.4.5). Catalysed by cytidine deaminase: Calhy_0969.
- Cytidine => CMP. dGTP + Cytidine <=> dGDP + CMP (R02091). Catalysed by uridine kinase: Calhy_2123.
- Cytidine => CMP. dCTP + Cytidine <=> dCDP + CMP (R02371). Catalysed by uridine kinase: Calhy_2123.
- Cytidine => CMP. dUTP + Cytidine <=> dUDP + CMP (R02372). Catalysed by uridine kinase: Calhy_2123.
- CTP => dCTP. CTP + Formate <=> dCTP + CO2 + H2O (R11636, EC 1.1.98.6). Catalysed by ribonucleoside-triphosphate reductase (formate): Calhy_2106.
- 2',3'-Cyclic UMP => 3'-UMP. 2',3'-Cyclic UMP + H2O <=> 3'-UMP (R03538, EC 3.1.4.16). Catalysed by 2',3'-cyclic-nucleotide 2'-phosphodiesterase: Calhy_1741.
- 2',3'-Cyclic CMP => 3'-CMP. 2',3'-Cyclic CMP + H2O <=> 3'-CMP (R03929, EC 3.1.4.16). Catalysed by 2',3'-cyclic-nucleotide 2'-phosphodiesterase: Calhy_1741.
